RNA biosynthesis > transcriptional regulation > Homeobox  transcription factor superfamily > transcription factor (PHD)
Davidia involucrata, MapMan bin assignment (PLAZA 5.0)

Identifier: 15.5.3.8
Parent bin: RNA biosynthesis > transcriptional regulation > Homeobox  transcription factor superfamily

Genes assigned to this bin (4):
Dinv25444, Dinv41174, Dinv42206, Dinv15776
